A KEGG organism pathway
Organism: Pseudothermotoga hypogea (Prokaryotes > Bacteria > Thermotogota > Pseudothermotoga)
The steps and any description are KEGG's general ones. This genome's genes are matched to them by orthology.
Only part of this genome's gene assignments is listed here.

[Reactions]
* Daidzin => Daidzein. Daidzin + H2O <=> Daidzein + beta-D-Glucose (R13051, EC 3.2.1.21). Catalysed by beta-glucosidase: AJ81_10125.
* Genistin => Genistein. Genistin + H2O <=> Genistein + beta-D-Glucose (R13052, EC 3.2.1.21). Catalysed by beta-glucosidase: AJ81_10125.
* Isoquercitrin => Quercetin. Isoquercitrin + H2O <=> Quercetin + beta-D-Glucose (R13065, EC 3.2.1.21). Catalysed by beta-glucosidase: AJ81_10125.
* Naringenin 7-O-beta-D-glucoside => Naringenin. Naringenin 7-O-beta-D-glucoside + H2O <=> Naringenin + beta-D-Glucose (R13081, EC 3.2.1.21). Catalysed by beta-glucosidase: AJ81_10125.

The pathway described above: Degradation of flavonoids - Pseudothermotoga hypogea
KEGG pathway phy00946
Class: Metabolism > Biosynthesis of other secondary metabolites
